A KEGG organism pathway
Organism: Mycobacteroides salmoniphilum (Prokaryotes > Bacteria > Actinomycetota > Mycobacteroides)
The steps and any description are KEGG's general ones. This genome's genes are matched to them by orthology.

## Reaction sequence 1 (genes listed for only part of it)
1) GTP => 2,5-Diamino-6-(5-phospho-D-ribosylamino)pyrimidin-4(3H)-one. GTP + 4 H2O <=> Formate + 2,5-Diamino-6-(5-phospho-D-ribosylamino)pyrimidin-4(3H)-one + 2 Orthophosphate (R00425, EC 3.5.4.25). Catalysed by 3,4-dihydroxy 2-butanone 4-phosphate synthase / GTP cyclohydrolase II: ribBA (DSM43276_02493).
2) 2,5-Diamino-6-(5-phospho-D-ribosylamino)pyrimidin-4(3H)-one => 5-Amino-6-(5'-phosphoribosylamino)uracil. 2,5-Diamino-6-(5-phospho-D-ribosylamino)pyrimidin-4(3H)-one + H2O <=> 5-Amino-6-(5'-phosphoribosylamino)uracil + Ammonia (R03459, EC 3.5.4.26). Catalysed by diaminohydroxyphosphoribosylaminopyrimidine deaminase / 5-amino-6-(5-phosphoribosylamino)uracil reductase: ribD_1 (DSM43276_01035), ribD_2 (DSM43276_02505).
3) 5-Amino-6-(5'-phosphoribosylamino)uracil => 5-Amino-6-(5'-phospho-D-ribitylamino)uracil. 5-Amino-6-(5'-phospho-D-ribitylamino)uracil + NADP+ <=> 5-Amino-6-(5'-phosphoribosylamino)uracil + NADPH + H+ (R03458, EC 1.1.1.193). Catalysed by diaminohydroxyphosphoribosylaminopyrimidine deaminase / 5-amino-6-(5-phosphoribosylamino)uracil reductase: ribD_1, ribD_2.
4) 5-Amino-6-(5'-phospho-D-ribitylamino)uracil => 5-Amino-6-(1-D-ribitylamino)uracil. Reaction R07280. No gene is listed for this step.
5) New starting compound: D-Ribulose 5-phosphate => L-3,4-Dihydroxybutan-2-one 4-phosphate. D-Ribulose 5-phosphate <=> L-3,4-Dihydroxybutan-2-one 4-phosphate + Formate (R07281, EC 4.1.99.12). Catalysed by 3,4-dihydroxy 2-butanone 4-phosphate synthase / GTP cyclohydrolase II: ribBA.
6) 5-Amino-6-(1-D-ribitylamino)uracil + L-3,4-Dihydroxybutan-2-one 4-phosphate => 6,7-Dimethyl-8-(D-ribityl)lumazine. 5-Amino-6-(1-D-ribitylamino)uracil + L-3,4-Dihydroxybutan-2-one 4-phosphate <=> 6,7-Dimethyl-8-(D-ribityl)lumazine + 2 H2O + Orthophosphate (R04457, EC 2.5.1.78). Catalysed by 6,7-dimethyl-8-ribityllumazine synthase: ribH (DSM43276_02492).
7) 6,7-Dimethyl-8-(D-ribityl)lumazine => Riboflavin. 2 6,7-Dimethyl-8-(D-ribityl)lumazine <=> Riboflavin + 5-Amino-6-(1-D-ribitylamino)uracil (R00066, EC 2.5.1.9). Catalysed by riboflavin synthase: ribE (DSM43276_02494).
8) Riboflavin => FMN. ATP + Riboflavin <=> ADP + FMN (R00549, EC 2.7.1.26). Catalysed by riboflavin kinase / FMN adenylyltransferase: ribF (DSM43276_02897).
9) FMN => FAD. ATP + FMN <=> Diphosphate + FAD (R00161, EC 2.7.7.2). Catalysed by riboflavin kinase / FMN adenylyltransferase: ribF.

## Further reactions
Reduced FMN => Dimethylbenzimidazole. Reduced FMN + Oxygen <=> Dimethylbenzimidazole + D-Erythrose 4-phosphate + H2O (R09083, EC 1.13.11.79). Catalysed by 5,6-dimethylbenzimidazole synthase: bluB_1 (DSM43276_03140).

## Compounds on the reference map, across all species
FAD; GTP; FMN; D-Ribulose 5-phosphate; Dimethylallyl diphosphate; Riboflavin; Ribitol; Reduced riboflavin; 5-Amino-6-(5'-phosphoribosylamino)uracil; 2,5-Diamino-6-(5-phospho-D-ribosylamino)pyrimidin-4(3H)-one; FADH2; Prenol; Lumichrome; Reduced FMN; Dimethylbenzimidazole; 6,7-Dimethyl-8-(D-ribityl)lumazine; 5-Amino-6-(5'-phospho-D-ribitylamino)uracil; 5-Amino-6-(1-D-ribitylamino)uracil; 7-Hydroxy-6-methyl-8-ribityllumazine; L-3,4-Dihydroxybutan-2-one 4-phosphate; 2-Amino-5-formylamino-6-(5-phospho-D-ribosylamino)pyrimidin-4(3H)-one; 2,5-Diamino-6-(5-phospho-D-ribitylamino)pyrimidin-4(3H)-one; Dimethylallyl phosphate; Prenylated FMNH2

This pathway is Riboflavin metabolism - Mycobacteroides salmoniphilum.
KEGG pathway msal00740
Class: Metabolism > Metabolism of cofactors and vitamins

## Related pathways
Pentose phosphate pathway; Pentose and glucuronate interconversions; Purine metabolism; Porphyrin metabolism; Terpenoid backbone biosynthesis
